NAD(+) biosynthesis in Lachnoanaerobaculum saburreum F0468

Class: Cofactor biosynthesis. Proteins placed by automatic annotation (unreviewed entries).

Sub-pathway: nicotinate D-ribonucleotide from nicotinate
Step 1 of 1: nicotinate phosphoribosyltransferase (EC 6.3.4.21). Genes: pncB (HMPREF9970_1812, I0RC05)
  5-phospho-alpha-D-ribose 1-diphosphate + nicotinate + ATP + H2O = nicotinate beta-D-ribonucleotide + ADP + phosphate + diphosphate [RHEA:36163]

Sub-pathway: deamido-NAD(+) from nicotinate D-ribonucleotide
Step 1 of 1: nicotinate-nucleotide adenylyltransferase (EC 2.7.7.18). Genes: nadD (HMPREF9970_0444, I0R7B1)
  nicotinate beta-D-ribonucleotide + ATP + H(+) = deamido-NAD(+) + diphosphate [RHEA:22860]

Sub-pathway: NAD(+) from deamido-NAD(+) (L-Gln route)
Step 1 of 1: NAD(+) synthase (glutamine-hydrolyzing) (EC 6.3.5.1). Genes: nadE (HMPREF9970_1774, I0RC01)
  deamido-NAD(+) + L-glutamine + ATP + H2O = L-glutamate + AMP + diphosphate + NAD(+) + H(+) [RHEA:24384]
